Ptpn21
Organism: Rattus norvegicus (translated from human by orthology)
Modification: phosphorylation

Substrates and sites (the sources may list a subunit or partner of the modifying enzyme):
1. Src: Tyr530 [SIGNOR; PMID 15143158]